# Protein translocation > nucleus > nucleocytoplasmic transport > nuclear pore complex (NPC) > cytoplasmic filaments

Organism: Hordeum vulgare
Source: MapMan bin assignment (PLAZA 5.0)

Protein translocation > nucleus > nucleocytoplasmic transport > nuclear pore complex (NPC) > cytoplasmic filaments > nucleoporin (NUP214) (1):
- Horvu_MOREX_2H01G110600

Protein translocation > nucleus > nucleocytoplasmic transport > nuclear pore complex (NPC) > cytoplasmic filaments > nucleoporin (CG1) (1):
Horvu_MOREX_7H01G574400

Identifier: 23.5.1.1.7
Parent bin: Protein translocation > nucleus > nucleocytoplasmic transport > nuclear pore complex (NPC)
Child terms with annotated genes: Protein translocation > nucleus > nucleocytoplasmic transport > nuclear pore complex (NPC) > cytoplasmic filaments > nucleoporin (NUP214) (1); Protein translocation > nucleus > nucleocytoplasmic transport > nuclear pore complex (NPC) > cytoplasmic filaments > nucleoporin (CG1) (1)
